Organism: Homo sapiens

Components:
1. CMTM4 (CKLF-like MARVEL transmembrane domain-containing protein 4, UniProt Q8IZR5)
2. THEM6 (Protein THEM6, UniProt Q8WUY1)

hu.MAP: huMAP3_04984.1
Evidence: machine learning method evidence used in automatic assertion (ECO:0008004)

Complex: Predicted complex CMTM4-THEM6
Complex Portal accession: CPX-15352